Organism: Akkermansia muciniphila ATCC BAA-835. Proteins placed by automatic annotation (unreviewed entries).

Sub-pathway: glycine from L-threonine
Step 1 of 2: L-threonine 3-dehydrogenase (EC 1.1.1.103). Genes: tdh (Amuc_0233, B2UMC7)
  L-threonine + NAD(+) = (2S)-2-amino-3-oxobutanoate + NADH + H(+) [RHEA:13161]
Step 2 of 2: glycine C-acetyltransferase (EC 2.3.1.29). Genes: kbl (Amuc_0077, B2ULD3)
  glycine + acetyl-CoA = (2S)-2-amino-3-oxobutanoate + CoA [RHEA:20736]

Pathway: L-threonine degradation via oxydo-reductase pathway (amino-acid degradation) in Akkermansia muciniphila ATCC BAA-835.
